Organism: Bifidobacterium lemurum. Proteins placed by automatic annotation (unreviewed entries).

Sub-pathway: acetyl-CoA from acetate
Step 1 of 2: acetate kinase (EC 2.7.2.1). Genes: ackA (BLEM_1055, A0A261FTL9)
  acetate + ATP = acetyl phosphate + ADP [RHEA:11352]

Pathway: acetyl-CoA biosynthesis (metabolic intermediate biosynthesis) in Bifidobacterium lemurum.
